Pyridoxal 5'-phosphate biosynthesis in Pasteurella testudinis DSM 23072

Class: Cofactor biosynthesis. Proteins placed by automatic annotation (unreviewed entries).

Member: pyridoxal 5'-phosphate synthase (glutamine hydrolyzing) (EC 4.3.3.6). Genes: pdxS (SAMN05660772_00834, A0A1W1UYL7)
  aldehydo-D-ribose 5-phosphate + D-glyceraldehyde 3-phosphate + L-glutamine = pyridoxal 5'-phosphate + L-glutamate + phosphate + 3 H2O + H(+) [RHEA:31507]
Member: pyridoxal 5'-phosphate synthase (glutamine hydrolyzing) (EC 4.3.3.6); glutaminase (EC 3.5.1.2). Genes: pdxT (SAMN05660772_00833, A0A1W1UYZ2)
  aldehydo-D-ribose 5-phosphate + D-glyceraldehyde 3-phosphate + L-glutamine = pyridoxal 5'-phosphate + L-glutamate + phosphate + 3 H2O + H(+) [RHEA:31507]
  L-glutamine + H2O = L-glutamate + NH4(+) [RHEA:15889]
